A KEGG organism pathway
Organism: Pseudoalteromonas agarivorans (Prokaryotes > Bacteria > other Gammaproteobacteria > Pseudoalteromonas)
Derived from the reference map by orthology, which does not show that the pathway is active here.

Genes
ligA (PAGA_a1373): DNA ligase (NAD+) [K01972; EC 6.5.1.2]
polA (PAGA_a0322): DNA polymerase I [K02335; EC 2.7.7.7]
uvrD (PAGA_a0153): DNA helicase II / ATP-dependent DNA helicase PcrA [K03657; EC 5.6.2.4]
PAGA_a1310: hypothetical protein [K03657; EC 5.6.2.4]
uvrA (PAGA_a0390): excinuclease ABC subunit A [K03701]
uvrA (PAGA_b0479): excinuclease ABC subunit A [K03701]
uvrB (PAGA_a1424): excinuclease ABC subunit B [K03702]
uvrC (PAGA_a2430): excinuclease ABC subunit C [K03703]
mfd (PAGA_a2323): transcription-repair coupling factor (superfamily II helicase) [K03723; EC 5.6.2.4]

This pathway is Nucleotide excision repair - Pseudoalteromonas agarivorans.
KEGG pathway paga03420
Class: Genetic Information Processing > Replication and repair
